A KEGG organism pathway
Organism: Macrosteles quadrilineatus (aster leafhopper) (Eukaryotes > Animals > Insects > other Insecta)
Projected from a reference pathway through KEGG orthologs, so not all of it need apply to this organism.

## Interactions and regulation (reference wiring, genes placed by orthology)
Pex1 is linked to Pex6 (relation type not given).
128995387 [PEX13]/129005467 [PEX13] is linked to Pex14 (relation type not given).

## Genes
128993065: peroxisomal biogenesis factor 3-like [K13336]
128993524: peroxisomal biogenesis factor 3-like [K13336]
129001997: peroxisomal biogenesis factor 19-like [K13337]
129002895: peroxisomal biogenesis factor 19-like [K13337]
Pmp70 (128994787): ATP-binding cassette sub-family [K05677; EC 7.6.2.4]
member: 1 [K05676, K05677; EC 7.6.2.4, 7.6.2.4]
(ALD),: member 2 [EC:7.6.2.4]
Pex1 (128999569): peroxisomal ATPase PEX1 [K13338; EC 3.6.4.-]
Pex6 (128999880): peroxisomal ATPase PEX6 [K13339; EC 3.6.4.-]
Pex14 (129002907): peroxisomal membrane protein PEX14 [K13343]
128995387: peroxisomal membrane protein PEX13-like [K13344]
129005467: peroxisomal membrane protein PEX13-like [K13344]
Pex12 (128982795): peroxisome assembly protein 12 isoform X1 [K13345]
Pex10 (128983673): peroxisome assembly protein 10-B isoform X1 [K13346; EC 2.3.2.27]
Pex2 (128996793): peroxisome biogenesis factor 2 isoform X1 [K06664; EC 2.3.2.27, 2.3.2.36]
128983274: peroxisomal membrane protein 2-like [K13347]
128991072: peroxisomal membrane protein 2-like [K13347]
128983510: mpv17-like protein [K13348]
128992679: mpv17-like protein [K13348]
128995205: mpv17-like protein 2 isoform X1 [K13348]
129002392: mpv17-like protein 2 [K13348]
129004147: mpv17-like protein 2 [K13348]
129004736: mpv17-like protein 2 isoform X1 [K13348]
129002706: mpv17-like protein isoform X1 [K13349]
Pex11ab (128996492): peroxisomal membrane protein 11B [K13352]
Pex11c (128998445): peroxisomal membrane protein 11C [K13353]
PMP34 (129002863): peroxisomal membrane protein PMP34 [K13354]
Hacl (128990225): 2-hydroxyacyl-CoA lyase 1 isoform X1 [K12261; EC 4.1.2.63]
Amacr (128999337): alpha-methylacyl-CoA racemase [K01796; EC 5.1.99.4]
128993900: phytanoyl-CoA dioxygenase, peroxisomal-like isoform X1 [K00477; EC 1.14.11.18]
128982747: peroxisomal acyl-coenzyme
128983063: peroxisomal acyl-coenzyme
128983139: peroxisomal acyl-coenzyme
128989308: peroxisomal acyl-coenzyme
ACOX1 (128990328): probable peroxisomal acyl-coenzyme
128990897: peroxisomal acyl-coenzyme
128991093: peroxisomal acyl-coenzyme
Mfe2 (128996543): peroxisomal multifunctional enzyme type 2 [K12405; EC 1.1.1.-, 4.2.1.107, 4.2.1.119]
ScpX (128999157): sterol carrier protein 2 [K08764; EC 2.3.1.176]
129001733: delta(3,5)-Delta(2,4)-dienoyl-CoA isomerase, mitochondrial isoform X1 [K12663; EC 5.3.3.21]
ABCD (128993968): ATP-binding cassette sub-family [K05676; EC 7.6.2.4]
128988639: long-chain-fatty-acid--CoA ligase 5 isoform X1 [K01897; EC 6.2.1.3]
Acsl (128999728): fatty acid CoA ligase Acsl3 [K01897; EC 6.2.1.3]
128998315: enoyl-CoA delta isomerase 2-like [K13239; EC 5.3.3.8]
129005893: enoyl-CoA delta isomerase 2-like [K13239; EC 5.3.3.8]
128997327: acyl-coenzyme [K13355; EC 3.6.1.77]
129001730: carnitine O-acetyltransferase-like [K00624; EC 2.3.1.7]
128992631: peroxisomal carnitine O-octanoyltransferase-like isoform X1 [K05940; EC 2.3.1.137]
128993111: peroxisomal carnitine O-octanoyltransferase-like [K05940; EC 2.3.1.137]
128992287: malonyl-CoA decarboxylase, mitochondrial-like [K01578; EC 4.1.1.9]
128995481: malonyl-CoA decarboxylase, mitochondrial-like [K01578; EC 4.1.1.9]
Dhap-at (129000038): dihydroxyacetone phosphate acyltransferase [K00649; EC 2.3.1.42]
129001274: alkyldihydroxyacetonephosphate synthase-like [K00803; EC 2.5.1.26]
129001465: alkyldihydroxyacetonephosphate synthase-like [K00803; EC 2.5.1.26]
128982692: fatty acyl-CoA reductase wat-like [K13356; EC 1.2.1.84]
128985365: fatty acyl-CoA reductase wat-like [K13356; EC 1.2.1.84]
128986631: fatty acyl-CoA reductase wat-like [K13356; EC 1.2.1.84]
128986870: fatty acyl-CoA reductase wat-like [K13356; EC 1.2.1.84]
128987640: fatty acyl-CoA reductase wat-like isoform X1 [K13356; EC 1.2.1.84]
128987885: fatty acyl-CoA reductase wat-like [K13356; EC 1.2.1.84]
128988973: putative fatty acyl-CoA reductase CG5065 isoform X1 [K13356; EC 1.2.1.84]
128990107: putative fatty acyl-CoA reductase CG5065 isoform X1 [K13356; EC 1.2.1.84]
128991905: fatty acyl-CoA reductase wat-like [K13356; EC 1.2.1.84]
128992406: fatty acyl-CoA reductase wat-like [K13356; EC 1.2.1.84]
128995826: putative fatty acyl-CoA reductase CG5065 [K13356; EC 1.2.1.84]
128997858: putative fatty acyl-CoA reductase CG5065 [K13356; EC 1.2.1.84]
128997941: putative fatty acyl-CoA reductase CG5065 [K13356; EC 1.2.1.84]
128998107: fatty acyl-CoA reductase wat-like isoform X1 [K13356; EC 1.2.1.84]
128998121: putative fatty acyl-CoA reductase CG5065 [K13356; EC 1.2.1.84]
128998192: fatty acyl-CoA reductase wat-like isoform X1 [K13356; EC 1.2.1.84]
128998544: fatty acyl-CoA reductase wat-like isoform X1 [K13356; EC 1.2.1.84]
128998587: putative fatty acyl-CoA reductase CG8306 isoform X1 [K13356; EC 1.2.1.84]
128999827: fatty acyl-CoA reductase wat-like [K13356; EC 1.2.1.84]
129000852: fatty acyl-CoA reductase wat-like isoform X1 [K13356; EC 1.2.1.84]
129001094: fatty acyl-CoA reductase wat-like [K13356; EC 1.2.1.84]
129002759: putative fatty acyl-CoA reductase CG5065 [K13356; EC 1.2.1.84]
129003118: putative fatty acyl-CoA reductase CG5065 [K13356; EC 1.2.1.84]
129004118: fatty acyl-CoA reductase wat-like [K13356; EC 1.2.1.84]
129004227: fatty acyl-CoA reductase wat-like [K13356; EC 1.2.1.84]
129005490: putative fatty acyl-CoA reductase CG5065 [K13356; EC 1.2.1.84]
129005592: fatty acyl-CoA reductase 1-like [K13356; EC 1.2.1.84]
129005961: fatty acyl-CoA reductase 1-like [K13356; EC 1.2.1.84]
128986652: mevalonate kinase [K00869; EC 2.7.1.36]
129003906: phosphomevalonate kinase isoform X1 [K13273; EC 2.7.4.2]
129002061: D-aspartate oxidase-like [K00272; EC 1.4.3.1]
129002122: D-aspartate oxidase-like [K00272; EC 1.4.3.1]
129002802: D-aspartate oxidase-like [K00272; EC 1.4.3.1]
129002915: D-aspartate oxidase-like [K00272; EC 1.4.3.1]
Idh (128988331): isocitrate dehydrogenase [NADP] cytoplasmic [K00031; EC 1.1.1.42]
128993387: isocitrate dehydrogenase [NADP], mitochondrial-like [K00031; EC 1.1.1.42]
128996794: peroxisomal N(1)-acetyl-spermine/spermidine oxidase-like [K00308; EC 1.5.3.13]
128989885: hydroxymethylglutaryl-CoA lyase, mitochondrial [K01640; EC 4.1.3.4]
Hao (128999963): uncharacterized protein LOC128999963 [K11517; EC 1.1.3.15]
128993800: catalase [K03781; EC 1.11.1.6]
128995623: catalase-like [K03781; EC 1.11.1.6]
128997783: catalase-like [K03781; EC 1.11.1.6]
Prx5 (128986058): peroxiredoxin-5, mitochondrial [K11187; EC 1.11.1.24]
128989928: superoxide dismutase [Cu-Zn]-like [K04565; EC 1.15.1.1]
128991490: superoxide dismutase [Cu-Zn]-like [K04565; EC 1.15.1.1]
128991884: superoxide dismutase [Cu-Zn]-like [K04565; EC 1.15.1.1]
129005682: superoxide dismutase [Cu-Zn]-like [K04565; EC 1.15.1.1]
129005693: superoxide dismutase [Cu-Zn]-like [K04565; EC 1.15.1.1]
129005835: superoxide dismutase [Cu-Zn]-like isoform X1 [K04565; EC 1.15.1.1]
129005842: superoxide dismutase [Cu-Zn]-like isoform X1 [K04565; EC 1.15.1.1]
Sod2 (128989750): superoxide dismutase [Mn], mitochondrial isoform X1 [K04564; EC 1.15.1.1]
128998187: peroxiredoxin 1-like isoform X1 [K13279; EC 1.11.1.24]
128986768: xanthine dehydrogenase-like [K00106; EC 1.17.1.4, 1.17.3.2]
128986893: uncharacterized protein LOC128986893 [K00106; EC 1.17.1.4, 1.17.3.2]
128986901: uncharacterized protein LOC128986901 isoform X1 [K00106; EC 1.17.1.4, 1.17.3.2]
128988133: xanthine dehydrogenase-like [K00106; EC 1.17.1.4, 1.17.3.2]
128988138: xanthine dehydrogenase-like [K00106; EC 1.17.1.4, 1.17.3.2]
128996166: xanthine dehydrogenase-like isoform X1 [K00106; EC 1.17.1.4, 1.17.3.2]
128999016: uncharacterized protein LOC128999016 [K00106; EC 1.17.1.4, 1.17.3.2]
129000398: xanthine dehydrogenase-like [K00106; EC 1.17.1.4, 1.17.3.2]
129000555: uncharacterized protein LOC129000555 [K00106; EC 1.17.1.4, 1.17.3.2]
129000574: uncharacterized protein LOC129000574 [K00106; EC 1.17.1.4, 1.17.3.2]
129001378: uncharacterized protein LOC129001378 [K00106; EC 1.17.1.4, 1.17.3.2]
Dhrs4 (128983288): dehydrogenase/reductase SDR family member 4 isoform X1 [K11147; EC 1.1.-.-]

Name of this pathway: Peroxisome - Macrosteles quadrilineatus (aster leafhopper)
KEGG pathway mqu04146
Class: Cellular Processes > Transport and catabolism
